Phytohormone action > brassinosteroid > perception and signal transduction > receptor complex
Coffea canephora, MapMan bin assignment (PLAZA 5.0)

Identifier: 11.3.2.1
Parent bin: Phytohormone action > brassinosteroid > perception and signal transduction
Child terms with annotated genes: Phytohormone action > brassinosteroid > perception and signal transduction > receptor complex > receptor protein kinase (BRI/BRL) (3); Phytohormone action > brassinosteroid > perception and signal transduction > receptor complex > co-receptor protein kinase (BAK/SERK) (2); Phytohormone action > brassinosteroid > perception and signal transduction > receptor complex > receptor kinase inhibitor (BKI) (1); Phytohormone action > brassinosteroid > perception and signal transduction > receptor complex > signalling protein kinase (BSK) (6)

Phytohormone action > brassinosteroid > perception and signal transduction > receptor complex > receptor protein kinase (BRI/BRL) (3):
Cc05_g15800, Cc07_g16580, Cc11_g05620

Phytohormone action > brassinosteroid > perception and signal transduction > receptor complex > co-receptor protein kinase (BAK/SERK) (2):
- Cc02_g21820
- Cc10_g06160

Phytohormone action > brassinosteroid > perception and signal transduction > receptor complex > receptor kinase inhibitor (BKI) (1):
Cc10_g04260

Phytohormone action > brassinosteroid > perception and signal transduction > receptor complex > signalling protein kinase (BSK) (6):
- Cc01_g13600
- Cc02_g25990
- Cc06_g01920
- Cc08_g14670
- Cc09_g10570
- Cc10_g00770
